Trehalose biosynthesis in Rhodopseudomonas pseudopalustris

Class: Glycan biosynthesis. Proteins placed by automatic annotation (unreviewed entries).

Member: alpha,alpha-trehalose-phosphate synthase (UDP-forming) (EC 2.4.1.15). Genes: SAMN05444123_10223 (A0A1H8NBR3)
  D-glucose 6-phosphate + UDP-alpha-D-glucose = alpha,alpha-trehalose 6-phosphate + UDP + H(+) [RHEA:18889]
Member: trehalose-phosphatase (EC 3.1.3.12). Genes: SAMN05444123_10222 (A0A1H8NBK5)
  alpha,alpha-trehalose 6-phosphate + H2O = alpha,alpha-trehalose + phosphate [RHEA:23420]
Other members. Genes: SAMN05444123_103271 (A0A1H8QMD8)
